LPS lipid A biosynthesis in Facklamia hominis CCUG 36813

Class: Bacterial outer membrane biogenesis. Proteins placed by automatic annotation (unreviewed entries).

Member: UDP-N-acetylglucosamine diphosphorylase (EC 2.7.7.23); glucosamine-1-phosphate N-acetyltransferase (EC 2.3.1.157). Genes: glmU (HMPREF9706_00918, K1LXH7)
  N-acetyl-alpha-D-glucosamine 1-phosphate + UTP + H(+) = UDP-N-acetyl-alpha-D-glucosamine + diphosphate [RHEA:13509]
  alpha-D-glucosamine 1-phosphate + acetyl-CoA = N-acetyl-alpha-D-glucosamine 1-phosphate + CoA + H(+) [RHEA:13725]
